Pathway: FoxO signaling pathway - Oryctolagus cuniculus (rabbit)
KEGG pathway ocu04068
Organism: Oryctolagus cuniculus (rabbit) (Eukaryotes > Animals > Mammals > Lagomorpha)
Projected from a reference pathway through KEGG orthologs, so not all of it need apply to this organism.
Class: Environmental Information Processing > Signal transduction

The forkhead box O (FOXO) family of transcription factors regulates the expression of genes in cellular physiological events including apoptosis, cell-cycle control, glucose metabolism, oxidative stress resistance, and longevity. A central regulatory mechanism of FOXO proteins is phosphorylation by the serine-threonine kinase Akt/protein kinase B (Akt/PKB), downstream of phosphatidylinositol 3-kinase (PI3K), in response to insulin or several growth factors. Phosphorylation at three conserved residues results in the export of FOXO proteins from the nucleus to the cytoplasm, thereby decreasing expression of FOXO target genes. In contrast, the stress-activated c-Jun N-terminal kinase (JNK) and the energy sensing AMP-activated protein kinase (AMPK), upon oxidative and nutrient stress stimuli phosphorylate and activate FoxOs. Aside from PKB, JNK and AMPK, FOXOs are regulated by multiple players through several post-translational modifications, including phosphorylation, but also acetylation, methylation and ubiquitylation.

Interactions and regulation (reference wiring, genes placed by orthology):
- TGFB1 group (TGFB1, TGFB2, TGFB3, 100352301 [TGFB1], 103345448 [TGFB1]) activates TGFBR1/TGFBR2.
- TGFBR1/TGFBR2 activates SMAD3.
- ADP activates STK11.
- STK11 activates PRKAA2 group (PRKAA2, PRKAA1, PRKAB2, PRKAB1, PRKAG3, PRKAG2, PRKAG1) and FOXO1 group (FOXO1, FOXO3, FOXO4, FOXO6) by phosphorylation.
- PRKAA2 group activates FOXO1 group by phosphorylation.
- AMP activates STK11.
- SMAD4 activates SMAD3.
- MAPK10/MAPK9/MAPK8 activates FOXO1 group by phosphorylation.
- STK4 activates FOXO1 group by phosphorylation.
- NLK inhibits FOXO1 group by phosphorylation.
- IGF1 activates IGF1R.
- IGF1R activates IRS1 group (IRS1, IRS2, IRS4, 100339305 [IRS3]).
- IRS1 group activates PIK3CA group (PIK3CA, PIK3CB, PIK3CD, PIK3R3, PIK3R1).
- PIK3CA group activates Phosphatidylinositol-3,4,5-trisphosphate.
- Phosphatidylinositol-3,4,5-trisphosphate activates PDPK1.
- PDPK1 activates CHUK/IKBKB, AKT2/AKT3/AKT1 and SGK1/SGK2/SGK3 by phosphorylation.
- SGK1/SGK2/SGK3 inhibits FOXO1 group by phosphorylation.
- AKT2/AKT3/AKT1 activates CHUK/IKBKB by phosphorylation.
- AKT2/AKT3/AKT1 inhibits FOXO1 group by phosphorylation.
- CHUK/IKBKB inhibits FOXO1 group by phosphorylation.
- CHUK/IKBKB inhibits PTEN.
- PTEN inhibits Phosphatidylinositol-3,4,5-trisphosphate by dephosphorylation.
- INSR activates IRS1 group.
- SETD7/103347079 [SETD7] inhibits FOXO1 group by methylation.
- L-Glutamate activates GRM1.
- GRM1 binds HOMER2/HOMER1/HOMER3 and AGAP2.
- HOMER2/HOMER1/HOMER3 indirectly activates PIK3CA group.
- AGAP2 indirectly activates PIK3CA group.
- IL6 indirectly activates STAT3.
- STAT3 activates FOXO1 group.
- IL10 indirectly activates STAT3.
- CSNK1E activates FOXO1 group by phosphorylation.
- MAPK14 group (MAPK14, MAPK13, MAPK12, MAPK11) activates FOXO1 group by phosphorylation.
- CDK2/127487420 [CDK2] inhibits FOXO1 group by phosphorylation.
- PRMT1 activates FOXO1 group by methylation.
- USP7 inhibits FOXO1 group.
- FOXO1 group induces expression of CCNB1/CCNB2/CCNB3, CCND2, CCNG2, CDKN2B, CDKN2D, CDKN1A, CDKN1B, RBL2, PLK1 group (PLK1, PLK2, PLK3, PLK4), GADD45A/GADD45G, FASLG, BCL2L11, TNFSF10, BCL6, BNIP3, ATG12/100346703 [ATG12], GABARAP group (GABARAP, GABARAPL1, GABARAPL2, 103349871 [GABARAP]), CAT, SOD2, ATM, PCK2, G6PC1/G6PC2/G6PC3, IL7R, KLF2, S1PR1, RAG1/RAG2, FBXO32/FBXO25 and DEPP1.
- EGF activates EGFR.
- EGFR activates GRB2.
- GRB2 activates SOS2/SOS1.
- SOS2/SOS1 activates HRAS group (HRAS, KRAS, NRAS, 127489236 [KRAS]).
- HRAS group activates BRAF/RAF1/ARAF.
- BRAF/RAF1/ARAF activates MAP2K1/127489461 [MAP2K1] by phosphorylation.
- MAP2K1/127489461 [MAP2K1] activates MAPK1/MAPK3 by phosphorylation.
- MAPK1/MAPK3 inhibits FOXO1 group by phosphorylation.

Genes:
- TGFB1 (100008645): transforming growth factor beta-1 [K13375]
- IGF1 (100008668): insulin like growth factor 1 [K05459]
- IL10 (100008701): interleukin 10 [K05443]
- SGK1 (100008723): serum/glucocorticoid regulated kinase 1 [K13302; EC 2.7.11.1]
- IL6 (100008733): interleukin 6 [K05405]
- EGFR (100008806): epidermal growth factor receptor [K04361; EC 2.7.10.1]
- EGF (100008808): epidermal growth factor [K04357]
- S1PR1 (100008820): sphingosine-1-phosphate receptor 1 [K04288]
- GABARAP (100008883): GABA type [K08341]
- INSR (100008911): insulin receptor [K04527; EC 2.7.10.1]
- CCND2 (100009036): cyclin D2 [K10151]
- CDKN1B (100009037): cyclin dependent kinase inhibitor 1B [K06624]
- MAP2K1 (100009316): mitogen-activated protein kinase kinase 1 [K04368; EC 2.7.12.2]
- TGFB2 (100009371): transforming growth factor beta 2 [K13376]
- SLC2A4 (100037710): solute carrier family 2 member 4 [K07191]
- CDK2 (100134865): cyclin dependent kinase 2 [K02206; EC 2.7.11.22]
- PCK2 (100144341): phosphoenolpyruvate carboxykinase 2, mitochondrial [K01596; EC 4.1.1.32]
- IGF1R (100144342): insulin like growth factor 1 receptor [K05087; EC 2.7.10.1]
- G6PC1 (100303766): glucose-6-phosphatase catalytic subunit [K01084; EC 3.1.3.9]
- RAG1 (100328950): recombination activating 1 [K10628; EC 2.3.2.27]
- RAG2 (100328951): recombination activating 2 [K10988]
- PIK3CA (100337822): phosphatidylinositol-4,5-bisphosphate 3-kinase catalytic subunit alpha [K00922; EC 2.7.1.153]
- MAPK10 (100337999): mitogen-activated protein kinase 10 [K04440; EC 2.7.11.24]
- PLK4 (100338079): polo like kinase 4 [K08863; EC 2.7.11.21]
- 100338447: S-phase kinase-associated protein 2-like [K03875]
- CCNB1 (100338989): cyclin B1 [K05868]
- 100339305: insulin receptor substrate 1 [K17445]
- PRMT1 (100339538): protein arginine methyltransferase 1 [K11434; EC 2.1.1.319]
- RBL2 (100339977): RB transcriptional corepressor like 2 [K16332]
- IRS1 (100339981): insulin receptor substrate 1 [K16172]
- PRKAB2 (100340412): protein kinase AMP-activated non-catalytic subunit beta 2 [K07199]
- ARAF (100340437): A-Raf proto-oncogene, serine/threonine kinase [K08845; EC 2.7.11.1]
- CREBBP (100340619): CREB binding protein [K04498; EC 2.3.1.48]
- PRKAA2 (100340670): protein kinase AMP-activated catalytic subunit alpha 2 [K07198; EC 2.7.11.31]
- GABARAPL1 (100340751): GABA type [K08341]
- CAT (100340891): catalase [K03781; EC 1.11.1.6]
- HOMER2 (100341655): homer scaffolding protein 2 [K15010]
- CSNK1E (100341681): casein kinase I [K08960; EC 2.7.11.1]
- MAPK14 (100341695): mitogen-activated protein kinase 14 [K04441; EC 2.7.11.24]
- SMAD4 (100342294): SMAD family member 4 [K04501]
- SKP2 (100342452): S-phase kinase associated protein 2 [K03875]
- GRB2 (100342500): growth factor receptor bound protein 2 [K04364]
- MAPK9 (100342664): mitogen-activated protein kinase 9 [K04440; EC 2.7.11.24]
- GABARAPL2 (100342698): GABA type [K08341]
- AKT2 (100342852): AKT serine/threonine kinase 2 [K04456; EC 2.7.11.1]
- FOXO3 (100343573): forkhead box O3 [K09408]
- SGK3 (100343709): serine/threonine-protein kinase Sgk3 [K13304; EC 2.7.11.1]
- IL7R (100343726): interleukin 7 receptor [K05072]
- FASLG (100344073): Fas ligand [K04389]
- MAPK13 (100344161): mitogen-activated protein kinase 13 [K04441; EC 2.7.11.24]
- NRAS (100344241): neuroblastoma RAS viral oncogene homolog [K07828]
- TGFBR2 (100344335): transforming growth factor beta receptor 2 [K04388; EC 2.7.11.30]
- PIK3CB (100345181): phosphatidylinositol-4,5-bisphosphate 3-kinase catalytic subunit beta [K00922; EC 2.7.1.153]
- PIK3R3 (100345250): phosphatidylinositol 3-kinase regulatory subunit gamma [K02649]
- BCL2L11 (100345483): BCL2 like 11 [K16341]
- G6PC2 (100345755): glucose-6-phosphatase catalytic subunit 2 [K01084; EC 3.1.3.9]
- TGFBR1 (100345812): transforming growth factor beta receptor 1 [K04674; EC 2.7.11.30]
- AGAP2 (100346056): arf-GAP with GTPase, ANK repeat and PH domain-containing protein 2 isoform X1 [K17848]
- SMAD3 (100346303): SMAD family member 3 [K23605]
- SOS2 (100346391): SOS Ras/Rho guanine nucleotide exchange factor 2 [K03099]
- 100346703: ubiquitin-like protein ATG12 [K08336]
- MAPK8 (100346929): mitogen-activated protein kinase 8 [K04440; EC 2.7.11.24]
- MAPK1 (100347345): mitogen-activated protein kinase 1 [K04371; EC 2.7.11.24]
- RAF1 (100347407): Raf-1 proto-oncogene, serine/threonine kinase [K04366; EC 2.7.11.1]
- KRAS (100347487): KRAS proto-oncogene, GTPase [K07827]
- SETD7 (100347837): SET domain containing lysine methyltransferase 7 [K11431; EC 2.1.1.364]
- PDPK1 (100347954): 3-phosphoinositide dependent protein kinase 1 [K06276; EC 2.7.11.1]
- FOXO4 (100348179): forkhead box O4 [K12358]
- CDKN1A (100348489): cyclin dependent kinase inhibitor 1A [K06625]
- BNIP3 (100348536): BCL2 interacting protein 3 [K15464]
- MAPK3 (100348561): mitogen-activated protein kinase 3 [K04371; EC 2.7.11.24]
- PIK3CD (100348663): phosphatidylinositol-4,5-bisphosphate 3-kinase catalytic subunit delta [K00922; EC 2.7.1.153]
- STAT3 (100348778): signal transducer and activator of transcription 3 [K04692]
- PRKAB1 (100348780): protein kinase AMP-activated non-catalytic subunit beta 1 [K07199]
- NLK (100348930): nemo like kinase [K04468; EC 2.7.11.24]
- DEPP1 (100349113): protein DEPP1 [K27679]
- PLK3 (100349159): polo like kinase 3 [K08862; EC 2.7.11.21]
- SIRT1 (100349271): sirtuin 1 [K11411; EC 2.3.1.286]
- ATM (100349299): ATM serine/threonine kinase [K04728; EC 2.7.11.1]
- CDKN2D (100349461): cyclin dependent kinase inhibitor 2D [K06623]
- CCNG2 (100350583): cyclin G2 [K10146]
- MAPK12 (100350614): mitogen-activated protein kinase 12 [K04441; EC 2.7.11.24]
- PLK2 (100351005): polo like kinase 2 [K08861; EC 2.7.11.21]
- CDKN2B (100351874): cyclin dependent kinase inhibitor 2B [K04685]
- BRAF (100351964): B-Raf proto-oncogene, serine/threonine kinase [K04365; EC 2.7.11.1]
- SGK2 (100352204): SGK2, serine/threonine kinase 2 [K13303; EC 2.7.11.1]
- 100352301: transforming growth factor beta-1 [K13375]
- PRKAG3 (100352581): protein kinase AMP-activated non-catalytic subunit gamma 3 [K07200]
- PRKAG2 (100353180): protein kinase AMP-activated non-catalytic subunit gamma 2 [K07200]
- GADD45A (100353284): growth arrest and DNA damage inducible alpha [K04402]
- AKT3 (100353706): AKT serine/threonine kinase 3 [K04456; EC 2.7.11.1]
- GADD45G (100353742): growth arrest and DNA damage inducible gamma [K04402]
- BCL6 (100353941): B-cell CLL/lymphoma 6 [K15618]
- EP300 (100354135): E1A binding protein p300 [K04498; EC 2.3.1.48]
- TNFSF10 (100355808): tumor necrosis factor superfamily member 10 [K04721]
- CHUK (100355888): conserved helix-loop-helix ubiquitous kinase [K04467; EC 2.7.11.10]
- HOMER1 (100356113): homer scaffolding protein 1 [K15010]
- FBXO32 (100356177): F-box protein 32 [K10305]
- GRM1 (100356201): glutamate metabotropic receptor 1 [K04603]
- PLK1 (100356287): polo like kinase 1 [K06631; EC 2.7.11.21]
- IKBKB (100356401): inhibitor of nuclear factor kappa [K07209; EC 2.7.11.10]
- CCNB3 (100356406): cyclin B3 [K21771]
- PRKAG1 (100356542): protein kinase AMP-activated non-catalytic subunit gamma 1 [K07200]
- SOS1 (100356615): SOS Ras/Rac guanine nucleotide exchange factor 1 [K03099]
- CCNB2 (100357416): cyclin B2 [K21770]
- FBXO25 (100357540): F-box protein 25 [K10305]
- PIK3R1 (100357841): phosphoinositide-3-kinase regulatory subunit 1 [K02649]
- PRKAA1 (100358166): protein kinase AMP-activated catalytic subunit alpha 1 [K07198; EC 2.7.11.31]
- FOXO1 (100358471): forkhead box O1 [K07201]
- PTEN (100358716): phosphatase and tensin homolog [K01110; EC 3.1.3.16, 3.1.3.48, 3.1.3.67]
- G6PC3 (100358721): glucose-6-phosphatase catalytic subunit 3 [K01084; EC 3.1.3.9]
- USP7 (100358775): ubiquitin specific peptidase 7 [K11838; EC 3.4.19.12]
- STK4 (100358822): serine/threonine kinase 4 [K04411]
- TGFB3 (100358982): transforming growth factor beta 3 [K13377]
- KLF2 (103345364): Krueppel-like factor 2 [K17845]
- 103345448: transforming growth factor beta-1 [K13375]
- MAPK11 (103346035): mitogen-activated protein kinase 11 [K04441; EC 2.7.11.24]
- 103347079: histone-lysine N-methyltransferase SETD7 [K11431; EC 2.1.1.364]
- ATG12 (103347845): autophagy related 12 [K08336]
- IRS2 (103349113): insulin receptor substrate 2 [K07187]
- 103349871: gamma-aminobutyric acid receptor-associated protein-like [K08341]
- SOD2 (103349944): superoxide dismutase 2 [K04564; EC 1.15.1.1]
- FOXO6 (103350208): forkhead box O6 [K17847]
- IRS4 (103351932): insulin receptor substrate 4 [K17446]
- FOXG1 (108178299): forkhead box G1 [K09385]
- HOMER3 (127485959): homer protein homolog 3 isoform X1 [K15010]
- AKT1 (127486116): RAC-alpha serine/threonine-protein kinase isoform X1 [K04456; EC 2.7.11.1]
- HRAS (127486605): GTPase HRas isoform X1 [K02833]
- 127487420: cyclin-dependent kinase 2 isoform X1 [K02206; EC 2.7.11.22]
- STK11 (127489204): serine/threonine-protein kinase STK11 isoform X1 [K07298; EC 2.7.11.1]
- 127489236: GTPase KRas-like [K07827]
- 127489461: LOW QUALITY PROTEIN: dual specificity mitogen-activated protein kinase kinase 1-like [K04368; EC 2.7.12.2]

Compounds on the reference map, across all species:
ADP; AMP; L-Glutamate; D-Glucose; Phosphatidylinositol-3,4,5-trisphosphate

Related pathways:
- Glycolysis / Gluconeogenesis; Citrate cycle (TCA cycle); Oxidative phosphorylation; MAPK signaling pathway; Cell cycle; Ubiquitin mediated proteolysis; Autophagy - animal; PI3K-Akt signaling pathway; Apoptosis; TGF-beta signaling pathway; JAK-STAT signaling pathway; Insulin signaling pathway

References:
- Glauser DA and Schlegel W. The emerging role of FOXO transcription factors in pancreatic beta cells. J Endocrinol 193:195-207 (2007) doi:10.1677/JOE-06-0191
- van der Horst A and Burgering BM. Stressing the role of FoxO proteins in lifespan and disease. Nat Rev Mol Cell Biol 8:440-50 (2007) doi:10.1038/nrm2190
- Zhang X et al. Akt, FoxO and regulation of apoptosis. Biochim Biophys Acta 1813:1978-86 (2011) doi:10.1016/j.bbamcr.2011.03.010
- Eijkelenboom A and Burgering BM. FOXOs: signalling integrators for homeostasis maintenance. Nat Rev Mol Cell Biol 14:83-97 (2013) doi:10.1038/nrm3507
- Daitoku H and Fukamizu A. FOXO transcription factors in the regulatory networks of longevity. J Biochem 141:769-74 (2007) doi:10.1093/jb/mvm104
- Hedrick SM. The cunning little vixen: Foxo and the cycle of life and death. Nat Immunol 10:1057-63 (2009) doi:10.1038/ni.1784
- Coffer PJ and Burgering BM. Forkhead-box transcription factors and their role in the immune system. Nat Rev Immunol 4:889-99 (2004) doi:10.1038/nri1488
- Ro SH et al. FoxOs in neural stem cell fate decision. Arch Biochem Biophys 534:55-63 (2013) doi:10.1016/j.abb.2012.07.017
- Maiese K et al. OutFOXOing disease and disability: the therapeutic potential of targeting FoxO proteins. Trends Mol Med 14:219-27 (2008) doi:10.1016/j.molmed.2008.03.002
- Hagenbuchner J and Ausserlechner MJ. Mitochondria and FOXO3: breath or die. Front Physiol 4:147 (2013) doi:10.3389/fphys.2013.00147
- Maiese K et al. "Sly as a FOXO": new paths with Forkhead signaling in the brain. Curr Neurovasc Res 4:295-302 (2007) doi:10.2174/156720207782446306
- Oh HM et al. STAT3 protein interacts with Class O Forkhead transcription factors in the cytoplasm and regulates nuclear/cytoplasmic localization of FoxO1 and FoxO3a proteins in CD4(+) T cells. J Biol Chem 287:30436-43 (2012) doi:10.1074/jbc.M112.359661
- Huang H and Tindall DJ. Regulation of FOXO protein stability via ubiquitination and proteasome degradation. Biochim Biophys Acta 1813:1961-4 (2011) doi:10.1016/j.bbamcr.2011.01.007
- Greer EL and Brunet A. FOXO transcription factors at the interface between longevity and tumor suppression. Oncogene 24:7410-25 (2005) doi:10.1038/sj.onc.1209086
- Seoane J et al. Integration of Smad and forkhead pathways in the control of neuroepithelial and glioblastoma cell proliferation. Cell 117:211-23 (2004) doi:10.1016/S0092-8674(04)00298-3
- Yamagata K et al. Arginine methylation of FOXO transcription factors inhibits their phosphorylation by Akt. Mol Cell 32:221-31 (2008) doi:10.1016/j.molcel.2008.09.013
- van der Horst A et al. FOXO4 transcriptional activity is regulated by monoubiquitination and USP7/HAUSP. Nat Cell Biol 8:1064-73 (2006) doi:10.1038/ncb1469
- Zhang Y et al. FoxO family members in cancer. Cancer Biol Ther 12:253-9 (2011) doi:10.4161/cbt.12.4.15954
- Van Der Heide LP et al. The ins and outs of FoxO shuttling: mechanisms of FoxO translocation and transcriptional regulation. Biochem J 380:297-309 (2004) doi:10.1042/BJ20040167
